Organism: Smittium megazygosporum. Proteins placed by automatic annotation (unreviewed entries).

Sub-pathway: sn-glycerol 3-phosphate from glycerol
Step 1 of 1: glycerol kinase (EC 2.7.1.30). Genes: BB560_001614 (A0A2T9ZH02)
  glycerol + ATP = sn-glycerol 3-phosphate + ADP + H(+) [RHEA:21644]

Pathway: glycerol degradation via glycerol kinase pathway (polyol metabolism) in Smittium megazygosporum.
